Organism: Aureimonas phyllosphaerae. Proteins placed by automatic annotation (unreviewed entries).

Member: tRNA (guanine(46)-N(7))-methyltransferase (EC 2.1.1.33). Genes: trmB (GGR05_003647, A0A7W6C146)
  guanosine(46) in tRNA + S-adenosyl-L-methionine = N(7)-methylguanosine(46) in tRNA + S-adenosyl-L-homocysteine [RHEA:42708]

Pathway: N(7)-methylguanine-tRNA biosynthesis (trna modification) in Aureimonas phyllosphaerae.
